# Oxidative phosphorylation - Parabacteroides johnsonii
KEGG pathway pjo00190
Organism: Parabacteroides johnsonii (Prokaryotes > Bacteria > Bacteroidota > Parabacteroides)
Projected from a reference pathway through KEGG orthologs, so not all of it need apply to this organism.
Class: Metabolism > Energy metabolism

## Reactions
Succinate + Quinone => Fumarate + Hydroquinone. Quinone + Succinate <=> Hydroquinone + Fumarate (R02164, EC 1.3.5.1). Catalysed by succinate dehydrogenase flavoprotein subunit: LK449_15625; succinate dehydrogenase iron-sulfur subunit: LK449_15620; succinate dehydrogenase cytochrome b subunit: LK449_15630.

## Other genes on the map
LK449_01125: NAD(P)/FAD-dependent oxidoreductase [K03885; EC 1.6.5.9]
LK449_14800: cytochrome ubiquinol oxidase subunit I [K00425; EC 7.1.1.7]
LK449_14795: cytochrome d ubiquinol oxidase subunit II [K00426; EC 7.1.1.7]
atpA (LK449_18385): F0F1 ATP synthase subunit alpha [K02111; EC 7.1.2.2, 7.2.2.1]
atpD (LK449_18420): F0F1 ATP synthase subunit beta [K02112; EC 7.1.2.2, 7.2.2.1]
LK449_18380: F0F1 ATP synthase subunit gamma [K02115]
LK449_18390: F0F1 ATP synthase subunit delta [K02113]
LK449_18415: F0F1 ATP synthase subunit epsilon [K02114]
atpB (LK449_18405): F0F1 ATP synthase subunit A [K02108]
atpF (LK449_18395): F0F1 ATP synthase subunit B [K02109]
atpE (LK449_18400): ATP synthase F0 subunit C [K02110]
LK449_05730: V-type ATP synthase subunit A [K02117; EC 7.1.2.2, 7.2.2.1]
LK449_05735: V-type ATP synthase subunit B [K02118]
LK449_05740: V-type ATP synthase subunit D [K02120]
LK449_05720: hypothetical protein [K02121]
LK449_05745: ATPase [K02123]
LK449_05750: ATPase [K02124]
LK449_13750: RNA degradosome polyphosphate kinase [K00937; EC 2.7.4.1]

## Modules complete in this genome
F-type ATPase, prokaryotes and chloroplasts (M00157)
